Ligand: K4BK35
Organism: Solanum lycopersicum

Receptors in cell-cell communication lists:
- K4C7F5: listed by PlantPhoneDB; from orthologs
- K4D6Y0: listed by PlantPhoneDB; from orthologs